Receptor: A0A3L6DC55
Organism: Zea mays

Ligands in cell-cell communication lists:
- B6U4D1: listed by PlantPhoneDB; from orthologs